Target: Rabggta
Organism: Rattus norvegicus (translated from human by orthology)
Evidence: text mining, prediction, high-throughput screens or automatic expansion of pathway diagrams; not curated as such by hand
Identifier: A0A8I5ZK93

Text-mined or predicted regulation:
1. Transcription factors without a cited paper, each regulates transcription of Rabggta: A0A8I5ZMQ8 [ENCODE-proximal, PAZAR, DoRothEA confidence D]; E2f4, Egr1, Ets1, Hnf4a, Tal1, Tfap2c [PAZAR, DoRothEA confidence D]; Esrra, Myc, Sp2, Tcf12, Zeb1 [ENCODE-proximal]